Clusters of the STRING functional association network
Organism: Shewanella frigidimarina NCIMB 400

Mixed, incl. Cyclo-ligase activity, and Glycerophosphodiester phosphodiesterase domain: SFRI_RS12080, SFRI_RS12085, SFRI_RS16280, SFRI_RS16285, SFRI_RS16295
Mostly uncharacterized, incl. Clp protease, and Cell wall macromolecule catabolic process: SFRI_RS00125, SFRI_RS08620, SFRI_RS08625, SFRI_RS08630, SFRI_RS08635, SFRI_RS08640, SFRI_RS08645, SFRI_RS08650, SFRI_RS08655, SFRI_RS08660, SFRI_RS08665, SFRI_RS08670, SFRI_RS08675, SFRI_RS08680, SFRI_RS08685, SFRI_RS08690, SFRI_RS08695, SFRI_RS08700, SFRI_RS08705, SFRI_RS08710, Sfri_1690
Mostly uncharacterized, incl. Clp protease, and Cell wall macromolecule catabolic process: SFRI_RS08620, SFRI_RS08625, SFRI_RS08630, SFRI_RS08635, SFRI_RS08640, SFRI_RS08645, SFRI_RS08650, SFRI_RS08655, SFRI_RS08660, SFRI_RS08665, SFRI_RS08670, SFRI_RS08675
Mixed, incl. Clp protease, and Endonuclease activity: SFRI_RS08630, SFRI_RS08635, SFRI_RS08640, SFRI_RS08645, SFRI_RS08650, SFRI_RS08655, SFRI_RS08660
DNA replication: dnaN, holA, SFRI_RS04715, dnaE, dnaQ, holB, dnaX, dnaG, dnaB, SFRI_RS19060, priA, SFRI_RS20885
Mixed, incl. Endonuclease activity: SFRI_RS08685, SFRI_RS08695, SFRI_RS08700, SFRI_RS08705, SFRI_RS08710
Listeria monocytogenes entry into host cells, and Adenylylsulfate kinase activity: SFRI_RS03250, SFRI_RS16240, Sfri_3148, SFRI_RS20725, SFRI_RS20735
Mostly uncharacterized, incl. RidA, conserved site, and Transcription regulators MarR/SlyA-like: SFRI_RS01880, SFRI_RS20935, SFRI_RS01905, SFRI_RS02130, SFRI_RS02965, ohrR, rlmC, chrA, SFRI_RS04150, SFRI_RS04155, SFRI_RS04160, SFRI_RS04170, SFRI_RS08335, SFRI_RS08340, SFRI_RS08975, SFRI_RS08980, SFRI_RS08985, SFRI_RS18050, SFRI_RS18060, ohr, SFRI_RS19625
Mixed, incl. Transcription regulators MarR/SlyA-like, and PhoH-like protein: SFRI_RS02965, ohrR, rlmC, chrA, SFRI_RS04150, SFRI_RS04155, SFRI_RS04160, SFRI_RS04170, SFRI_RS08975, SFRI_RS08980, SFRI_RS08985, SFRI_RS18050, SFRI_RS18060, ohr, SFRI_RS19625
Mixed, incl. PhoH-like protein, and Oxidoreductase, N-terminal domain: SFRI_RS04150, SFRI_RS04155, SFRI_RS04160, SFRI_RS04170, SFRI_RS08975, SFRI_RS08980, SFRI_RS08985, SFRI_RS18050, SFRI_RS18060, ohr
Mixed, incl. Oxidoreductase, N-terminal domain, and OsmC/Ohr family: SFRI_RS04150, SFRI_RS04155, SFRI_RS04160, SFRI_RS04170, ohr
DNA polymerase III complex: dnaN, holA, dnaE, holB, dnaX
Mixed, incl. RidA, conserved site, and Homoserine kinase activity: SFRI_RS01880, SFRI_RS20935, SFRI_RS01905, SFRI_RS02130, SFRI_RS08335, SFRI_RS08340
Mixed, incl. Putative ATP-dependant zinc protease, and ATP-grasp fold: SFRI_RS20925, SFRI_RS01565, SFRI_RS01570, SFRI_RS01575, SFRI_RS01580, SFRI_RS01595, SFRI_RS05720, SFRI_RS06240, rimK1, SFRI_RS06250, SFRI_RS08785, SFRI_RS09505, SFRI_RS09510, SFRI_RS09515, SFRI_RS09880, SFRI_RS09885, cmoA, cmoB, SFRI_RS11280, SFRI_RS11285, SFRI_RS11290, SFRI_RS11295, SFRI_RS11300, SFRI_RS11305, rimK2, SFRI_RS18790, SFRI_RS18800
Mixed, incl. Putative ATP-dependant zinc protease, and RimK, PreATP-grasp domain: SFRI_RS20925, SFRI_RS01565, SFRI_RS01570, SFRI_RS01575, SFRI_RS01580, SFRI_RS01595, SFRI_RS06240, rimK1, SFRI_RS06250, SFRI_RS08785, cmoA, cmoB, SFRI_RS11280, SFRI_RS11285, SFRI_RS11290, SFRI_RS11295, SFRI_RS11300, SFRI_RS11305, rimK2
Mixed, incl. Putative ATP-dependant zinc protease, and RimK, PreATP-grasp domain: SFRI_RS06240, rimK1, SFRI_RS06250, SFRI_RS08785, cmoA, cmoB, SFRI_RS11280, SFRI_RS11285, SFRI_RS11290, SFRI_RS11295, SFRI_RS11300, SFRI_RS11305, rimK2
Mixed, incl. Putative ATP-dependant zinc protease, and Post-translational protein modification: SFRI_RS11280, SFRI_RS11285, SFRI_RS11290, SFRI_RS11295, SFRI_RS11300
RimK, PreATP-grasp domain, and Putative ATP-dependant zinc protease: SFRI_RS06240, rimK1, SFRI_RS06250, SFRI_RS08785, rimK2
Mixed, incl. Amidohydrolase, and Putative general bacterial porin: SFRI_RS20925, SFRI_RS01565, SFRI_RS01570, SFRI_RS01575, SFRI_RS01580
Mixed, incl. NYN domain, and Protein adenylyltransferase SelO: SFRI_RS09505, SFRI_RS09510, SFRI_RS09515, SFRI_RS18790, SFRI_RS18800
Mostly uncharacterized, incl. MAPEG family, and Truncated hemoglobin: SFRI_RS00155, SFRI_RS00175, SFRI_RS01385, SFRI_RS01390, SFRI_RS01395, SFRI_RS02045, SFRI_RS02050, SFRI_RS03805, SFRI_RS09670, SFRI_RS11945, SFRI_RS11950, SFRI_RS20645
Mixed, incl. Truncated hemoglobin, and UPF0234-like, C-terminal: SFRI_RS00155, SFRI_RS00175, SFRI_RS01385, SFRI_RS01390, SFRI_RS01395, SFRI_RS03805, SFRI_RS20645
Mixed, incl. MAPEG family, and Methylthiotransferase, conserved site: SFRI_RS02045, SFRI_RS02050, SFRI_RS09670, SFRI_RS11945, SFRI_RS11950
Mixed, incl. Transposase activity, and DNA integration: Sfri_0464, Sfri_0465, Sfri_0684, SFRI_RS03540, Sfri_0865, SFRI_RS04455, SFRI_RS05360, SFRI_RS05370, SFRI_RS05375, SFRI_RS07975, SFRI_RS08290, Sfri_1610, Sfri_2050, SFRI_RS10545, SFRI_RS11800, SFRI_RS11805, SFRI_RS11810, SFRI_RS12030, SFRI_RS14050, SFRI_RS14055, SFRI_RS14060, SFRI_RS14065, SFRI_RS14070, SFRI_RS15580, Sfri_3016, SFRI_RS15590, SFRI_RS16205, SFRI_RS16210, SFRI_RS16215, SFRI_RS16220, Sfri_3144, SFRI_RS16230, Sfri_3339, Sfri_3340, Sfri_3562, Sfri_3563, SFRI_RS18325, SFRI_RS18330, SFRI_RS18335, SFRI_RS18345, SFRI_RS18985, pdhR, ampE, SFRI_RS20620, SFRI_RS20625, Sfri_4014, SFRI_RS20635, SFRI_RS20640
Mixed, incl. Transposase activity, and Integrase, catalytic core: Sfri_0464, Sfri_0465, Sfri_0684, SFRI_RS03540, Sfri_0865, SFRI_RS04455, SFRI_RS05360, SFRI_RS05370, SFRI_RS05375, SFRI_RS07975, SFRI_RS08290, Sfri_1610, Sfri_2050, SFRI_RS10545, SFRI_RS11800, SFRI_RS11805, SFRI_RS11810, SFRI_RS12030, SFRI_RS14050, SFRI_RS14055, SFRI_RS14060, SFRI_RS14065, SFRI_RS14070, SFRI_RS15580, Sfri_3016, SFRI_RS15590, SFRI_RS16205, SFRI_RS16210, SFRI_RS16215, SFRI_RS16220, Sfri_3144, SFRI_RS16230, Sfri_3339, Sfri_3340, Sfri_3562, Sfri_3563, SFRI_RS18325, SFRI_RS18330, SFRI_RS18335, SFRI_RS18345, SFRI_RS18985, pdhR, ampE
Mixed, incl. Transposase activity, and Integrase, catalytic core: Sfri_0464, Sfri_0465, Sfri_0684, SFRI_RS03540, Sfri_0865, SFRI_RS04455, SFRI_RS05360, SFRI_RS05370, SFRI_RS05375, SFRI_RS07975, SFRI_RS08290, Sfri_1610, Sfri_2050, SFRI_RS10545, SFRI_RS11800, SFRI_RS11805, SFRI_RS11810, SFRI_RS12030, SFRI_RS14050, SFRI_RS14055, SFRI_RS14060, SFRI_RS14065, SFRI_RS14070, SFRI_RS15580, Sfri_3016, SFRI_RS15590, Sfri_3339, Sfri_3340, Sfri_3562, Sfri_3563, SFRI_RS18325, SFRI_RS18330, SFRI_RS18335, SFRI_RS18345, SFRI_RS18985, pdhR, ampE
Mixed, incl. Integrase, catalytic core, and Transposase activity: Sfri_0464, Sfri_0465, Sfri_0684, SFRI_RS03540, SFRI_RS05360, SFRI_RS05370, SFRI_RS05375, SFRI_RS07975, SFRI_RS08290, Sfri_1610, Sfri_2050, SFRI_RS10545, SFRI_RS11800, SFRI_RS11805, SFRI_RS11810, SFRI_RS12030, SFRI_RS14050, SFRI_RS14055, SFRI_RS14060, SFRI_RS14065, SFRI_RS14070, Sfri_3339, Sfri_3340, Sfri_3562, Sfri_3563, SFRI_RS18325, SFRI_RS18330, SFRI_RS18335, SFRI_RS18345, SFRI_RS18985, pdhR, ampE
Mixed, incl. DDE transposase retroviral integrase sub-family, and GntR, C-terminal: Sfri_0464, Sfri_0465, SFRI_RS05360, SFRI_RS05370, SFRI_RS05375, SFRI_RS07975, SFRI_RS11800, SFRI_RS11805, SFRI_RS11810, SFRI_RS12030, SFRI_RS14050, SFRI_RS14055, SFRI_RS14060, SFRI_RS14065, SFRI_RS14070, Sfri_3339, Sfri_3340, Sfri_3562, Sfri_3563, SFRI_RS18325, SFRI_RS18330, SFRI_RS18335, SFRI_RS18345, SFRI_RS18985, pdhR, ampE
Mixed, incl. GntR, C-terminal, and Cache domain: SFRI_RS07975, SFRI_RS12030, SFRI_RS14050, SFRI_RS14055, SFRI_RS14060, SFRI_RS14065, SFRI_RS14070, SFRI_RS18985, pdhR, ampE
Mixed, incl. Cache domain, and TRAP transporter solute receptor DctP: SFRI_RS14050, SFRI_RS14055, SFRI_RS14060, SFRI_RS14065, SFRI_RS14070
Mixed, incl. DDE transposase retroviral integrase sub-family, and TRAP C4-dicarboxylate transport system permease DctM subunit: Sfri_0464, Sfri_0465, SFRI_RS11800, SFRI_RS11805, SFRI_RS11810, Sfri_3339, Sfri_3340, Sfri_3562, Sfri_3563, SFRI_RS18325, SFRI_RS18330, SFRI_RS18335, SFRI_RS18345
Mixed, incl. DDE transposase retroviral integrase sub-family, and E1-E2 ATPase: Sfri_0464, Sfri_0465, SFRI_RS11800, SFRI_RS11805, SFRI_RS11810, Sfri_3339, Sfri_3340
Mixed, incl. TRAP C4-dicarboxylate transport system permease DctM subunit, and DDE transposase retroviral integrase sub-family: Sfri_3562, Sfri_3563, SFRI_RS18325, SFRI_RS18330, SFRI_RS18335
Mixed, incl. AAA domain, and Ribosomal protein S5 domain 2-type fold: SFRI_RS16210, SFRI_RS16215, SFRI_RS16220, Sfri_3144, SFRI_RS16230
Mixed, incl. Endodeoxyribonuclease complex, and DNA helicase activity: SFRI_RS01210, SFRI_RS01845, recG, rep, recJ, radA, recR, uvrB, ruvB, ruvA, ruvC, SFRI_RS11255, SFRI_RS12360, uvrC, uvrD, uvrA
Mixed, incl. DNA synthesis involved in DNA repair, and Transposase: SFRI_RS20620, SFRI_RS20625, Sfri_4014, SFRI_RS20635, SFRI_RS20640
Mixed, incl. [2Fe-2S]-binding, and Aldehyde oxidase/xanthine dehydrogenase, first molybdopterin binding domain: SFRI_RS01065, SFRI_RS01070, SFRI_RS04420, SFRI_RS04425, SFRI_RS07230, SFRI_RS07240, SFRI_RS07245, SFRI_RS07250, SFRI_RS07255, SFRI_RS07265, SFRI_RS07275, SFRI_RS09500
Aldehyde oxidase/xanthine dehydrogenase, a/b hammerhead, and [2Fe-2S]-binding: SFRI_RS01065, SFRI_RS01070, SFRI_RS07240, SFRI_RS07245, SFRI_RS07250, SFRI_RS07255
Endodeoxyribonuclease complex, and UvrD/REP helicase N-terminal domain: SFRI_RS01210, rep, radA, uvrB, ruvB, ruvA, ruvC, SFRI_RS11255, uvrC, uvrD, uvrA
Mixed, incl. DNA integration, and Lambda repressor-like, DNA-binding domain superfamily: SFRI_RS08495, SFRI_RS08500, SFRI_RS08505, SFRI_RS08510, Sfri_1652, SFRI_RS08520, SFRI_RS08525, SFRI_RS08535, SFRI_RS08540, SFRI_RS08545, Sfri_2856, SFRI_RS14770, SFRI_RS17575, SFRI_RS17580, SFRI_RS17725, SFRI_RS17730, SFRI_RS17735, SFRI_RS17740, SFRI_RS21085, SFRI_RS17770, Sfri_3450, SFRI_RS17780, SFRI_RS21795, SFRI_RS17785, SFRI_RS17920, SFRI_RS17925, SFRI_RS17930, SFRI_RS17935, SFRI_RS20355, Sfri_3961, SFRI_RS20365
